Pathway: Valine, leucine and isoleucine degradation - Rhodococcus sacchari
KEGG pathway rsf00280
Organism: Rhodococcus sacchari (Prokaryotes > Bacteria > Actinomycetota > Rhodococcus)
Projected from a reference pathway through KEGG orthologs, so not all of it need apply to this organism.
Only part of this genome's gene assignments is listed here.
Class: Metabolism > Amino acid metabolism

Propanoyl-CoA metabolism, propanoyl-CoA => succinyl-CoA (module M00741, partly present):
Step 1: Propanoyl-CoA => (S)-Methylmalonyl-CoA. ATP + Propanoyl-CoA + HCO3- <=> ADP + Orthophosphate + (S)-Methylmalonyl-CoA (R01859, EC 6.4.1.3). Catalysed by acetyl-CoA/propionyl-CoA/long-chain acyl-CoA carboxylase, biotin carboxylase, biotin carboxyl carrier protein: OED52_14455.
Step 2: (S)-Methylmalonyl-CoA <=> (R)-Methylmalonyl-CoA. (R)-Methylmalonyl-CoA <=> (S)-Methylmalonyl-CoA (R02765, EC 5.1.99.1). Catalysed by methylmalonyl-CoA/ethylmalonyl-CoA epimerase: mce (OED52_07480).
Step 3: (R)-Methylmalonyl-CoA <=> Succinyl-CoA (R00833, EC 5.4.99.2). Catalysed by methylmalonyl-CoA mutase: mutA (OED52_10215), scpA (OED52_10220).

Further reactions:
- 4-Methyl-2-oxopentanoate + Thiamin diphosphate => 3-Methyl-1-hydroxybutyl-ThPP. 4-Methyl-2-oxopentanoate + Thiamin diphosphate <=> 3-Methyl-1-hydroxybutyl-ThPP + CO2 (R07601, EC 1.2.4.4). Catalysed by 2-oxoisovalerate dehydrogenase E1 component subunit alpha: pdhA (OED52_07165).
- 3-Methyl-1-hydroxybutyl-ThPP + Enzyme N6-(lipoyl)lysine <=> [Dihydrolipoyllysine-residue (2-methylpropanoyl)transferase] S-(3-methylbutanoyl)dihydrolipoyllysine + Thiamin diphosphate (R07602, EC 1.2.4.4). Catalysed by 2-oxoisovalerate dehydrogenase E1 component subunit alpha: pdhA.
- Enzyme N6-(dihydrolipoyl)lysine => Enzyme N6-(lipoyl)lysine. Enzyme N6-(dihydrolipoyl)lysine + NAD+ <=> Enzyme N6-(lipoyl)lysine + NADH + H+ (R07618, EC 1.8.1.4). Catalysed by dihydrolipoyl dehydrogenase: lpdA (OED52_16445).
- 3-Methylbutanoyl-CoA => 3-Methylcrotonyl-CoA. 3-Methylbutanoyl-CoA + FAD <=> 3-Methylcrotonyl-CoA + FADH2 (R04095, EC 1.3.8.7). Catalysed by acyl-CoA dehydrogenase: OED52_10100.
- 3-Methylcrotonyl-CoA => 3-Methylglutaconyl-CoA. ATP + 3-Methylcrotonyl-CoA + HCO3- <=> ADP + Orthophosphate + 3-Methylglutaconyl-CoA (R04138, EC 6.4.1.4). Catalysed by 3-methylcrotonyl-CoA carboxylase alpha subunit: OED52_20080.
- 3-Methyl-2-oxobutanoic acid + Thiamin diphosphate => 2-Methyl-1-hydroxypropyl-ThPP. 3-Methyl-2-oxobutanoic acid + Thiamin diphosphate <=> 2-Methyl-1-hydroxypropyl-ThPP + CO2 (R07599, EC 1.2.4.4). Catalysed by 2-oxoisovalerate dehydrogenase E1 component subunit alpha: pdhA.
- 2-Methyl-1-hydroxypropyl-ThPP + Enzyme N6-(lipoyl)lysine <=> [Dihydrolipoyllysine-residue (2-methylpropanoyl)transferase] S-(2-methylpropanoyl)dihydrolipoyllysine + Thiamin diphosphate (R07600, EC 1.2.4.4). Catalysed by 2-oxoisovalerate dehydrogenase E1 component subunit alpha: pdhA.
- (S)-3-Methyl-2-oxopentanoic acid + Thiamin diphosphate => 2-Methyl-1-hydroxybutyl-ThPP. (S)-3-Methyl-2-oxopentanoic acid + Thiamin diphosphate <=> 2-Methyl-1-hydroxybutyl-ThPP + CO2 (R07603, EC 1.2.4.4). Catalysed by 2-oxoisovalerate dehydrogenase E1 component subunit alpha: pdhA.
- Enzyme N6-(lipoyl)lysine + 2-Methyl-1-hydroxybutyl-ThPP => [Dihydrolipoyllysine-residue (2-methylpropanoyl)transferase] S-(2-methylbutanoyl)dihydrolipoyllysine + Thiamin diphosphate. 2-Methyl-1-hydroxybutyl-ThPP + Enzyme N6-(lipoyl)lysine <=> [Dihydrolipoyllysine-residue (2-methylpropanoyl)transferase] S-(2-methylbutanoyl)dihydrolipoyllysine + Thiamin diphosphate (R07604, EC 1.2.4.4). Catalysed by 2-oxoisovalerate dehydrogenase E1 component subunit alpha: pdhA.
- (S)-2-Methylbutanoyl-CoA => 2-Methylbut-2-enoyl-CoA. (S)-2-Methylbutanoyl-CoA + Acceptor <=> 2-Methylbut-2-enoyl-CoA + Reduced acceptor (R03172, EC 1.3.8.7). Catalysed by acyl-CoA dehydrogenase: OED52_10100.
- 2-Methylbut-2-enoyl-CoA => (2S,3S)-3-Hydroxy-2-methylbutanoyl-CoA. (2S,3S)-3-Hydroxy-2-methylbutanoyl-CoA <=> 2-Methylbut-2-enoyl-CoA + H2O (R04204, EC 4.2.1.17). Catalysed by enoyl-CoA hydratase: OED52_07240, OED52_13315.
- 2-Methylpropanoyl-CoA => 2-Methylprop-2-enoyl-CoA. 2-Methylpropanoyl-CoA + Acceptor <=> 2-Methylprop-2-enoyl-CoA + Reduced acceptor (R02661, EC 1.3.8.7). Catalysed by acyl-CoA dehydrogenase: OED52_10100.
- 2-Methylprop-2-enoyl-CoA => (S)-3-Hydroxyisobutyryl-CoA. 2-Methylprop-2-enoyl-CoA + H2O <=> (S)-3-Hydroxyisobutyryl-CoA (R04224, EC 4.2.1.17). Catalysed by enoyl-CoA hydratase: OED52_07240, OED52_13315.
- (S)-3-Hydroxyisobutyrate <=> (S)-Methylmalonate semialdehyde. (S)-3-Hydroxyisobutyrate + NAD+ <=> (S)-Methylmalonate semialdehyde + NADH + H+ (R05066, EC 1.1.1.31). Catalysed by 3-hydroxyisobutyrate dehydrogenase: mmsB (OED52_07235).
- 3-Methylcrotonyl-CoA <=> 3-Hydroxyisovaleryl-CoA. 3-Hydroxyisovaleryl-CoA <=> 3-Methylcrotonyl-CoA + H2O (R04137, EC 4.2.1.17). Catalysed by enoyl-CoA hydratase: OED52_07240, OED52_13315.
- Acetoacetate => Acetoacetyl-CoA. ATP + Acetoacetate + CoA <=> AMP + Diphosphate + Acetoacetyl-CoA (R01357, EC 6.2.1.16). Catalysed by acetoacetyl-CoA synthetase: OED52_15330.
- 2-Methyl-3-oxopropanoate => Propanoyl-CoA. 2-Methyl-3-oxopropanoate + CoA + NAD+ <=> Propanoyl-CoA + CO2 + NADH + H+ (R00922, EC 1.2.1.27). Catalysed by malonate-semialdehyde dehydrogenase (acetylating) / methylmalonate-semialdehyde dehydrogenase: OED52_02955, OED52_07220.
- L-3-Aminoisobutanoate <=> (S)-Methylmalonate semialdehyde. L-3-Aminoisobutanoate + 2-Oxoglutarate <=> (S)-Methylmalonate semialdehyde + L-Glutamate (R04188, EC 2.6.1.22). Catalysed by 4-aminobutyrate aminotransferase / (S)-3-amino-2-methylpropionate transaminase / 5-aminovalerate transaminase: gabT (OED52_06705).
